Phenylalanine metabolism - Myroides albus
KEGG pathway mals00360
Organism: Myroides albus (Prokaryotes > Bacteria > Bacteroidota > Myroides)
Genes are placed on KEGG's reference pathway by orthology. The organism may not use every step.
Class: Metabolism > Amino acid metabolism

Reactions:
* Phenylacetyl-CoA => 2-(1,2-Epoxy-1,2-dihydrophenyl)acetyl-CoA. Phenylacetyl-CoA + Oxygen + NADPH + H+ <=> 2-(1,2-Epoxy-1,2-dihydrophenyl)acetyl-CoA + H2O + NADP+ (R09838, EC 1.14.13.149). Catalysed by ring-1,2-phenylacetyl-CoA epoxidase subunit PaaE: NWE55_07610.
* (3S)-3-Hydroxyadipyl-CoA => 3-Oxoadipyl-CoA. (3S)-3-Hydroxyadipyl-CoA + NAD+ <=> 3-Oxoadipyl-CoA + NADH + H+ (R06941, EC 1.1.1.157). Catalysed by 3-hydroxybutyryl-CoA dehydrogenase: NWE55_16175.
* Phenylpyruvate <=> L-Phenylalanine. L-Phenylalanine + 2-Oxoglutarate <=> Phenylpyruvate + L-Glutamate (R00694, EC 2.6.1.1, 2.6.1.9). Catalysed by aspartate aminotransferase: NWE55_01480, NWE55_09200; histidinol-phosphate aminotransferase: hisC (NWE55_12565).
* Phenylpyruvate => 2-Hydroxyphenylacetate. Phenylpyruvate + Oxygen <=> 2-Hydroxyphenylacetate + CO2 (R01372, EC 1.13.11.27). Catalysed by 4-hydroxyphenylpyruvate dioxygenase: hppD (NWE55_06680).
* L-Phenylalanine => L-Tyrosine. Tetrahydrobiopterin + L-Phenylalanine + Oxygen <=> Dihydrobiopterin + L-Tyrosine + H2O (R01795, EC 1.14.16.1). Catalysed by phenylalanine-4-hydroxylase: NWE55_05470.
